Organism: Rattus norvegicus (translated from human by orthology)
Evidence: text mining, prediction, high-throughput screens or automatic expansion of pathway diagrams; not curated as such by hand

Text-mined or predicted regulation:
- Transcription factors without a cited paper, each regulates transcription of [this gene product]: A0A8I5ZMQ8, E2f4, Egr1, Ets1, Fos, Gata2 [PAZAR, DoRothEA confidence D]; A6JIQ4 [ENCODE-proximal]

Target: Ndufa5
Identifier: Q63362
Protein name: NADH dehydrogenase [ubiquinone] 1 alpha subcomplex subunit 5